Styrene degradation - Flavobacterium cupriresistens
KEGG pathway fcg00643
Organism: Flavobacterium cupriresistens (Prokaryotes > Bacteria > Bacteroidota > Flavobacterium)
Projected from a reference pathway through KEGG orthologs, so not all of it need apply to this organism.
Class: Metabolism > Xenobiotics biodegradation and metabolism

[Reactions]
- Homogentisate => 4-Maleylacetoacetate. Homogentisate + Oxygen <=> 4-Maleylacetoacetate (R02519, EC 1.13.11.5). Catalysed by homogentisate 1,2-dioxygenase: LNP23_03500.
- 4-Fumarylacetoacetate => Fumarate + Acetoacetate. Acetoacetate + Fumarate <=> 4-Fumarylacetoacetate + H2O (R01364, EC 3.7.1.2). Catalysed by fumarylacetoacetase: fahA (LNP23_14515); fumarylacetoacetate (FAA) hydrolase: LNP23_09440.
